Fatty Acid Degradation in Tetrasphaera australiensis Ben110
Subsystem of EMBL GEMs Tetrasphaera australiensis Ben110, a genome-scale metabolic model of Tetrasphaera australiensis Ben110. It holds 3 reactions and 5 genes.
The model file names no subsystems; reactions are grouped by the subsystem or pathway that their identifiers have in BiGG, VMH, KEGG or MetaCyc, so a group may be only a fragment of its pathway.

- Crotonoyl-CoA + H+ + NADH → Butanoyl-CoA + NAD+ in the cytosol. Acyl-CoA dehydrogenase (butanoyl-CoA) (EC 1.3.99.2), encoded by WP_048693689.1 or WP_048694586.1.
- H+ + Trans-Hex-2-enoyl-CoA + NADH → Hexanoyl-CoA (n-C6:0CoA) + NAD+ in the cytosol. Acyl-CoA dehydrogenase (hexanoyl-CoA) (EC 1.3.1.44), encoded by WP_048693689.1.
- ATP + CoA + Tetradecanoate (n-C14:0) → AMP + Diphosphate + Tetradecanoyl-CoA (n-C14:0CoA) in the cytosol. Fatty acid  CoA ligase  tetradecanoate, encoded by WP_048694665.1 or WP_048698372.1 or WP_083433700.1.